UDP-alpha-D-glucuronate biosynthesis in Apis cerana cerana

Class: Nucleotide-sugar biosynthesis. Proteins placed by automatic annotation (unreviewed entries).

Sub-pathway: UDP-alpha-D-glucuronate from UDP-alpha-D-glucose
Step 1 of 1: UDP-glucose 6-dehydrogenase (EC 1.1.1.22). Genes: APICC_00443 (A0A2A3EB85)
  UDP-alpha-D-glucose + 2 NAD(+) + H2O = UDP-alpha-D-glucuronate + 2 NADH + 3 H(+) [RHEA:23596]
